Taurine and hypotaurine metabolism - Exiguobacterium alkaliphilum
KEGG pathway eap00430
Organism: Exiguobacterium alkaliphilum (Prokaryotes > Bacteria > Bacilli > Exiguobacterium)
Derived from the reference map by orthology, which does not show that the pathway is active here.
Class: Metabolism > Metabolism of other amino acids

Phosphate acetyltransferase-acetate kinase pathway, acetyl-CoA => acetate (module M00579, complete in this genome)
1. Acetyl-CoA <=> Acetyl phosphate. Acetyl-CoA + Orthophosphate <=> CoA + Acetyl phosphate (R00230, EC 2.3.1.8). Catalysed by phosphate acetyltransferase: pta (KB235_03325).
2. Acetyl phosphate <=> Acetate. ATP + Acetate <=> ADP + Acetyl phosphate (R00315, EC 2.7.2.1). Catalysed by acetate kinase: KB235_07015.

Further reactions
- L-Glutamate => 2-Oxoglutarate. L-Glutamate + NAD+ + H2O <=> 2-Oxoglutarate + Ammonia + NADH + H+ (R00243, EC 1.4.1.2). Catalysed by glutamate dehydrogenase: KB235_10520.
- L-Alanine <=> Pyruvate. L-Alanine + NAD+ + H2O <=> Pyruvate + Ammonia + NADH + H+ (R00396, EC 1.4.1.1). Catalysed by alanine dehydrogenase: ald (KB235_00330).

Modules complete in this genome
- Phosphate acetyltransferase-acetate kinase pathway, acetyl-CoA => acetate (M00579)
